Pathway: DNA replication - Aphanizomenon flos-aquae
KEGG pathway aflo03030
Organism: Aphanizomenon flos-aquae (Prokaryotes > Bacteria > Cyanobacteriota > Aphanizomenon)
Derived from the reference map by orthology, which does not show that the pathway is active here.
Only part of this genome's gene assignments is listed here.
Class: Genetic Information Processing > Replication and repair

A complex network of interacting proteins and enzymes is required for DNA replication. Generally, DNA replication follows a multistep enzymatic pathway. At the DNA replication fork, a DNA helicase (DnaB or MCM complex) precedes the DNA synthetic machinery and unwinds the duplex parental DNA in cooperation with the SSB or RPA. On the leading strand, replication occurs continuously in a 5 to 3 direction, whereas on the lagging strand, DNA replication occurs discontinuously by synthesis and joining of short Okazaki fragments. In prokaryotes, the leading strand replication apparatus consists of a DNA polymerase (pol III core), a sliding clamp (beta), and a clamp loader (gamma delta complex). The DNA primase (DnaG) is needed to form RNA primers. Normally, during replication of the lagging-strand DNA template, an RNA primer is removed either by an RNase H or by the 5 to 3 exonuclease activity of DNA pol I, and the DNA ligase joins the Okazaki fragments. In eukaryotes, three DNA polymerases (alpha, delta, and epsilon) have been identified. DNA primase forms a permanent complex with DNA polymerase alpha. PCNA and RFC function as a clamp and a clamp loader. FEN 1 and RNase H1 remove the RNA from the Okazaki fragments and DNA ligase I joins the DNA.

## Genes
* ligA (HEQ12_02180): NAD-dependent DNA ligase LigA [K01972; EC 6.5.1.2]
* dnaB (HEQ12_03665): replicative DNA helicase [K02314; EC 5.6.2.3]
* HEQ12_07110: DNA primase [K02316; EC 2.7.7.101]
* polA (HEQ12_10245): DNA polymerase I [K02335; EC 2.7.7.7]
* HEQ12_00715: trans-splicing intein-formed DNA polymerase III subunit alpha C-terminal partner DnaE-C [K02337; EC 2.7.7.7]
* HEQ12_19645: DNA polymerase III subunit alpha [K02337; EC 2.7.7.7]
* HEQ12_00495: DNA polymerase III subunit beta [K02338; EC 2.7.7.7]
* holA (HEQ12_10965): DNA polymerase III subunit delta [K02340; EC 2.7.7.7]
* HEQ12_14250: DNA polymerase III subunit delta' [K02341; EC 2.7.7.7]
* HEQ12_01570: DNA polymerase III subunit gamma/tau [K02343; EC 2.7.7.7]
* rnhA (HEQ12_01630): ribonuclease HI [K03469; EC 3.1.26.4]
* HEQ12_07300: ribonuclease HII [K03470; EC 3.1.26.4]
